EMBL GEMs Roseobacter denitrificans OCh 114: Lipids
Organism: Roseobacter denitrificans OCh 114
5 reactions and 2 genes.
The model file names no subsystems; reactions are grouped by the subsystem or pathway that their identifiers have in BiGG, VMH, KEGG or MetaCyc, so a group may be only a fragment of its pathway.

1. Acetyl CoA C acyltransferase  decanoyl CoA, EC 2.3.1.16
   Acetyl-CoA + Decanoyl CoA <=> 3-Oxododecanoyl-CoA + Coenzyme A  (cytosol)

2. Acetyl CoA C acyltransferase  dodecanoyl CoA
   Acetyl-CoA + Dodecanoyl CoA n C120CoA <=> 3-Oxotetradecanoyl-CoA + Coenzyme A  (cytosol)

3. Acyl CoA dehydrogenase  2 methylbutnoyl CoA, EC 1.3.99.2
   O2 + 2 2-Methylbutanoyl-CoA => 2 H2O + 2 Trans-2-Methylbut-2-enoyl-CoA  (cytosol)
   Genes: WP_011568450.1

4. Acyl CoA dehydrogenase  decanoyl CoA, EC 1.1.1, 1.3.99.3
   Nicotinamide adenine dinucleotide + Decanoyl CoA <=> Trans-Dec-2-enoyl-CoA + H+ + Nicotinamide adenine dinucleotide - reduced  (cytosol)
   Genes: WP_011566834.1

5. Acyl CoA dehydrogenase  dodecanoyl CoA
   Nicotinamide adenine dinucleotide + Dodecanoyl CoA n C120CoA <=> H+ + Nicotinamide adenine dinucleotide - reduced + Trans Dodec 2 enoyl CoA  (cytosol)
   Genes: WP_011566834.1